Lipoprotein biosynthesis (signal peptide cleavage) in Iocasia frigidifontis

Class: Protein modification. Proteins placed by automatic annotation (unreviewed entries).

Other members. Genes: lspA (GM661_09060, A0A8A7KDD7)
